Organism: Legionella pneumophila sub pneumophila Philadelphia 1, genome GCF_000008485.1 (Gammaproteobacteria); 40 of 67 orthologous groups of one pathway present.

- DusA, tRNA-dihydrouridine synthase (COG0042; EC 1.3.1.91): LPG_RS07260 (WP_010947178.1, 870 aa), LPG_RS07325 (WP_016356908.1, 330 aa), LPG_RS14430 (WP_015443913.1, 328 aa)
- MiaA, tRNA A37 N6-isopentenylltransferase MiaA (COG0324; EC 2.5.1.75): LPG_RS13615 (WP_027225287.1, 313 aa)
- MiaB, tRNA A37 methylthiotransferase MiaB (COG0621; EC 2.8.4.3): LPG_RS03395 (WP_010946422.1, 435 aa), LPG_RS06685 (WP_010947064.1, 447 aa)
- MiaE, tRNA isopentenyl-2-thiomethyl-A37 hydroxylase MiaE (COG4445): LPG_RS07760 (WP_015444481.1, 207 aa)
- TsaB, tRNA A37 threonylcarbamoyladenosine modification protein TsaB (COG1214): LPG_RS09635 (WP_010947638.1, 223 aa)
- TsaC, tRNA A37 threonylcarbamoyladenosine synthetase subunit TsaC/SUA5/YrdC (COG0009; EC 2.7.7.87): LPG_RS07230 (WP_011215625.1, 206 aa), LPG_RS15035 (WP_010948657.1, 322 aa)
- TsaD, tRNA A37 threonylcarbamoyltransferase TsaD (COG0533; EC 2.3.1.234): LPG_RS11850 (WP_010948063.1, 333 aa)
- TsaE, tRNA A37 threonylcarbamoyladenosine biosynthesis protein TsaE (COG0802): LPG_RS13630 (WP_010948399.1, 160 aa)
- TrmB, tRNA G46 N7-methylase TrmB (COG0220; EC 2.1.1.33): LPG_RS02395 (WP_015444815.1, 225 aa)
- TrmD, tRNA G37 N-methylase TrmD (COG0336; EC 2.1.1.228): LPG_RS01985 (WP_015444853.1, 250 aa)
- MnmA, tRNA U34 2-thiouridine synthase MnmA/TrmU, contains the PP-loop ATPase domain (COG0482; EC 2.8.1.13): LPG_RS06960 (WP_010947119.1, 361 aa)
- MnmC, tRNA U34 5-methylaminomethyl-2-thiouridine-forming methyltransferase MnmC (COG4121; EC 2.1.1.61): LPG_RS07670 (WP_010947261.1, 666 aa)
- MnmE, tRNA U34 5-carboxymethylaminomethyl modifying GTPase MnmE/TrmE (COG0486): LPG_RS15175 (WP_010948685.1, 446 aa)
- MnmG, tRNA U34 5-carboxymethylaminomethyl modifying enzyme MnmG/GidA (COG0445): LPG_RS14575 (WP_010948575.1, 624 aa)
- PcnB, tRNA nucleotidyltransferase/poly(A) polymerase (COG0617; EC 2.7.7.72): LPG_RS07700 (WP_015444485.1, 423 aa), LPG_RS13845 (WP_010948440.1, 410 aa)
- QueA, S-adenosylmethionine:tRNA-ribosyltransferase-isomerase (queuine synthetase) (COG0809; EC 2.4.99.17): LPG_RS10055 (WP_015444343.1, 337 aa)
- QueC, 7-cyano-7-deazaguanine synthase (queuosine biosynthesis) (COG0603; EC 6.3.4.20): LPG_RS14560 (WP_015443906.1, 228 aa)
- QueD, 6-pyruvoyl-tetrahydropterin synthase (COG0720; EC 4.1.2.50): LPG_RS14450 (WP_010948551.1, 164 aa)
- QueE, 7-carboxy-7-deazaguanine synthase NrdG/QueE (COG0602; EC:4.3.99.3): LPG_RS10245 (WP_010947757.1, 217 aa)
- QueFC, NADPH-dependent 7-cyano-7-deazaguanine reductase QueF, C-terminal domain (COG0780; EC 1.7.1.13): LPG_RS03050 (WP_025862459.1, 285 aa)
- SpoU, tRNA G18 (ribose-2'-O)-methylase SpoU (COG0566; EC 2.1.1.34): LPG_RS00480 (WP_015444953.1, 249 aa)
- TadA, tRNA(Arg) A34 adenosine deaminase TadA (COG0590; EC 3.5.4.33): LPG_RS05610 (WP_010946862.1, 154 aa), LPG_RS08620 (WP_015444424.1, 147 aa)
- RluF, tRNA(Tyr)-35 pseudouridylate synthase RluF (COG1187): LPG_RS04025 (WP_011213321.1, 200 aa), LPG_RS07250 (WP_010947176.1, 248 aa)
- Tgt, Queuine/archaeosine tRNA-ribosyltransferase (COG0343; EC 2.4.2.29): LPG_RS10050 (WP_010947719.1, 277 aa), LPG_RS13775 (WP_014842761.1, 383 aa)
- TilS, tRNA(Ile)-lysidine synthase TilS/MesJ or tRNA-C32 2-thiocytidine synthase TtcA (COG0037; EC 6.3.4.19;EC 2.8.1.-): LPG_RS03460 (WP_010946435.1, 283 aa), LPG_RS03890 (WP_011213315.1, 431 aa)
- Trm4, tRNA-C34 or C48 C5-methylase Trm4/Trm9 (COG0144; EC:2.1.1.229;EC 2.1.1.-): LPG_RS13090 (WP_010948293.1, 427 aa)
- Trm7, tRNA-C32/G34 (ribose-2'-O)-methylase Trm7 (COG0293; EC 2.1.1.205): LPG_RS14110 (WP_015443939.1, 206 aa)
- TrmA, tRNA/tmRNA/rRNA uracil-C5-methylase, TrmA/RlmC/RlmD family (COG2265; EC 2.1.1.35;EC 2.1.1.189;EC 2.1.1.190): LPG_RS07295 (WP_010947185.1, 444 aa)
- TrmJ, tRNA-C32,U32 (ribose-2'-O)-methylase TrmJ or a related methyltransferase (COG0565; EC 2.1.1.200): LPG_RS08750 (WP_010947473.1, 257 aa)
- Dcm, tRNA-C38 C5-methylase DNMT2/TRDMT1 (COG0270; EC 2.1.1.204): LPG_RS06170 (WP_010946968.1, 416 aa)
- CmoB, tRNA-U34 carboxymethyltransferase CmoB (COG0500; EC 2.5.1.-): LPG_RS02180 (WP_010946184.1, 203 aa), LPG_RS12060 (WP_010948100.1, 356 aa), LPG_RS12790 (WP_010948235.1, 298 aa), LPG_RS14300 (WP_010948522.1, 221 aa)
- CmoM, tRNA-U34 5-carboxymethoxyuridine methylase CmoM (COG2227; EC:2.1.1.-): LPG_RS00915 (WP_010945940.1, 324 aa), LPG_RS02575 (WP_015444802.1, 257 aa), LPG_RS08510 (WP_010947426.1, 230 aa)
- TapT, tRNA-U47 aminocarboxypropyltransferase TapT (COG1187; EC:2.5.1.25): LPG_RS04025 (WP_011213321.1, 200 aa), LPG_RS07250 (WP_010947176.1, 248 aa)
- TrmL, tRNA(Leu) C34 or U34 (ribose-2'-O)-methylase TrmL, contains SPOUT domain (COG0219; EC 2.1.1.207): LPG_RS12585 (WP_015444055.1, 149 aa)
- TrmN6, tRNA1(Val) A37 N6-methylase TrmN6 (COG4123; EC 2.1.1.223): LPG_RS08045 (WP_010947333.1, 219 aa), LPG_RS10850 (WP_010947870.1, 373 aa)
- TrmR, tRNA 5-hydroxyU34 O-methylase TrmR/YrrM (COG4122; EC 2.1.1.-): LPG_RS11445 (WP_010947986.1, 218 aa)
- Trm14, tRNA-G6 N2-methylase Trm14 (COG0116; EC 2.1.1.256): LPG_RS00110 (WP_010945784.1, 707 aa)
- TruA, tRNA-U38,U39,U40 pseudouridine synthase TruA (COG0101; EC 5.4.99.12): LPG_RS06525 (WP_010947033.1, 262 aa)
- TruB, tRNA-U55 pseudouridine synthase TruB (COG0130; EC 5.4.99.25): LPG_RS13975 (WP_015443946.1, 303 aa)
- TruD, tRNA(Glu) U13 pseudouridine synthase TruD (COG0585; EC 5.4.99.27): LPG_RS08130 (WP_015444452.1, 338 aa)
Not found in this genome: TcdA (COG1179), Bud32 (COG3642), Pcc1 (COG2892), Trm11 (COG1041), QueG (COG1600), CCA1 (COG1746), Cgi121 (COG1617), Gcd14 (COG2519), Pus10 (COG1258), SEN2 (COG1676), SelU (COG2603), Tan1 (COG1818), Thg1 (COG4021), TiaS (COG1571), TmcA (COG1444), TmcAL (COG1323), Trl1 (COG5324), Trm5 (COG2520), TrmFO (COG1206), TrmK (COG2384), TrmO (COG1720), TrmY (COG1901), Trm1 (COG1867), Trm10 (COG2419), Tyw1 (COG0731), Tyw3 (COG1590),  (COG2117)

Pathway or system: tRNA modification.
